Glycerol degradation via glycerol kinase pathway in Streptomyces rubellomurinus

Class: Polyol metabolism. Proteins placed by automatic annotation (unreviewed entries).

Sub-pathway: sn-glycerol 3-phosphate from glycerol
Step 1 of 1: glycerol kinase (EC 2.7.1.30). Genes: glpK (VM95_35065, A0A0F2T4M5)
  glycerol + ATP = sn-glycerol 3-phosphate + ADP + H(+) [RHEA:21644]
